Glycolysis in Flavobacterium oncorhynchi

Class: Carbohydrate degradation. Proteins placed by automatic annotation (unreviewed entries).

Sub-pathway: D-glyceraldehyde 3-phosphate and glycerone phosphate from D-glucose
Step 2 of 4: glucose-6-phosphate isomerase (EC 5.3.1.9). Genes: pgi (B0A75_05610, A0A226I5F7)
  alpha-D-glucose 6-phosphate = beta-D-fructose 6-phosphate [RHEA:11816]
Step 3 of 4: 6-phosphofructokinase (EC 2.7.1.11). Genes: pfkA (B0A75_02910, A0A226I7X0)
  beta-D-fructose 6-phosphate + ATP = beta-D-fructose 1,6-bisphosphate + ADP + H(+) [RHEA:16109]
Step 4 of 4: fructose-bisphosphate aldolase (EC 4.1.2.13). Genes: fda (B0A75_06400, A0A226I470), B0A75_01630 (A0A226I9Q0)
  beta-D-fructose 1,6-bisphosphate = D-glyceraldehyde 3-phosphate + dihydroxyacetone phosphate [RHEA:14729]

Sub-pathway: D-glyceraldehyde 3-phosphate from glycerone phosphate
Step 1 of 1: triose-phosphate isomerase (EC 5.3.1.1). Genes: tpiA (B0A75_00115, A0A226IAG0)
  D-glyceraldehyde 3-phosphate = dihydroxyacetone phosphate [RHEA:18585]

Sub-pathway: pyruvate from D-glyceraldehyde 3-phosphate
Step 2 of 5: phosphoglycerate kinase (EC 2.7.2.3). Genes: pgk (B0A75_06515, A0A226I4V3)
  (2R)-3-phosphoglycerate + ATP = (2R)-3-phospho-glyceroyl phosphate + ADP [RHEA:14801]
Step 3 of 5: phosphoglycerate mutase (2,3-diphosphoglycerate-dependent) (EC 5.4.2.11); phosphoglycerate mutase (2,3-diphosphoglycerate-independent) (EC 5.4.2.12). Genes: gpmI (B0A75_14215, A0A226HXU0)
  (2R)-2-phosphoglycerate = (2R)-3-phosphoglycerate [RHEA:15901]
Step 4 of 5: phosphopyruvate hydratase (EC 4.2.1.11). Genes: eno (B0A75_16105, A0A226HTN1)
  (2R)-2-phosphoglycerate = phosphoenolpyruvate + H2O [RHEA:10164]
Step 5 of 5: pyruvate kinase (EC 2.7.1.40). Genes: B0A75_07250 (A0A226I4R2)
  pyruvate + ATP = phosphoenolpyruvate + ADP + H(+) [RHEA:18157]
